# Caprolactam degradation - Mycolicibacterium doricum
KEGG pathway mdr00930
Organism: Mycolicibacterium doricum (Prokaryotes > Bacteria > Actinomycetota > Mycolicibacterium)
Projected from a reference pathway through KEGG orthologs, so not all of it need apply to this organism.
Class: Metabolism > Xenobiotics biodegradation and metabolism

[Reactions]
* Adipyl-CoA => 5-Carboxy-2-pentenoyl-CoA. Adipyl-CoA + FAD <=> 5-Carboxy-2-pentenoyl-CoA + FADH2 (R06943, EC 1.3.99.-). Catalysed by acyl-CoA dehydrogenase: MDOR_12070.
* 5-Carboxy-2-pentenoyl-CoA => (3S)-3-Hydroxyadipyl-CoA. 5-Carboxy-2-pentenoyl-CoA + H2O <=> (3S)-3-Hydroxyadipyl-CoA (R06942, EC 4.2.1.17). Catalysed by enoyl-CoA hydratase: echA17 (MDOR_12570), MDOR_26660, MDOR_29220; 3-hydroxyacyl-CoA dehydrogenase / enoyl-CoA hydratase / 3-hydroxybutyryl-CoA epimerase: MDOR_31700.
* (3S)-3-Hydroxyadipyl-CoA => 3-Oxoadipyl-CoA. (3S)-3-Hydroxyadipyl-CoA + NAD+ <=> 3-Oxoadipyl-CoA + NADH + H+ (R06941, EC 1.1.1.35). Catalysed by 3-hydroxyacyl-CoA dehydrogenase / enoyl-CoA hydratase / 3-hydroxybutyryl-CoA epimerase: MDOR_31700.
